# Homologous recombination - Patiria miniata (bat star)
KEGG pathway pmin03440
Organism: Patiria miniata (bat star) (Eukaryotes > Animals > other Deuterostomes > Echinoderms)
The steps and any description are KEGG's general ones. This genome's genes are matched to them by orthology.
Only part of this genome's gene assignments is listed here.
Class: Genetic Information Processing > Replication and repair

[Genes]
* cdk2 (119745736): cyclin-dependent kinase 2 [K02206; EC 2.7.11.22]
* pold1 (119741739): DNA polymerase delta subunit 1 [K02327; EC 2.7.7.7]
* 119718905: DNA replication licensing factor MCM6 [K02542; EC 5.6.2.3]
* rad51 (119740871): DNA repair protein RAD51 [K04482]
* 119740901: serine/threonine-protein kinase ATR [K06640; EC 2.7.11.1]
* 119726645: ubiquitin-conjugating enzyme E2 N [K10580; EC 2.3.2.23]
* 119744860: 26 proteasome complex subunit DSS1 [K10881]
* 119727500: sister chromatid cohesion protein PDS5 [K11267]
